Organism: Corynebacterium diphtheriae NCTC 13129. Proteins placed by automatic annotation (unreviewed entries).

Other members. Genes: DIP0868 (Q6NIA9)

Pathway: protein glycosylation (protein modification) in Corynebacterium diphtheriae NCTC 13129.
